CMP phosphorylation

Organism: Zea mays CML277
Source: MaizeGDB_E2P2_CML277 E2P2 pathway table (computationally predicted pathway/genome database)

Steps:
1. ATP + CMP <=> ADP + CDP (EC 2.7.4.14, 2.7.4.25; RXN-11832)
   enzyme: UMP/CMP kinase, encoded by Zm00024ab196310, Zm00024ab261170, Zm00024ab273780, Zm00024ab428680
2. ATP + CDP => ADP + CTP (EC 2.7.4.6; CDPKIN-RXN)
   enzyme: nucleoside-diphosphate kinase, encoded by Zm00024ab024200, Zm00024ab083110, Zm00024ab185750, Zm00024ab303340, Zm00024ab328550, Zm00024ab352580, Zm00024ab419490, Zm00024ab419680

Genes (12): Zm00024ab196310, Zm00024ab261170, Zm00024ab273780, Zm00024ab428680, Zm00024ab024200, Zm00024ab083110, Zm00024ab185750, Zm00024ab303340, Zm00024ab328550, Zm00024ab352580, Zm00024ab419490, Zm00024ab419680

Identifier: PWY-7205
Pathway class: Pyrimidine Nucleotide Salvage
Linked pathways: CMP -> pyrimidine ribonucleosides salvage I
Evidence in the reference record: experimental
